One subsystem of 16bestgem Undaria pinnatifida, a genome-scale metabolic model of Undaria pinnatifida: 4 reactions and 10 genes.

1. 4-O-succinyl-L-homoserine:L-cysteine S-(3-amino-3-carboxypropyl)transferase
   O-succinyl-L-homoserine + L-cysteine <=> L-cystathionine + succinate + H+  (cytosol)
   Genes: (UNPIN1796CG0010 and UNPIN0139CG0090) or (UNPIN0008CG0340) or (UNPIN0253CG0040)

2. Beta-cystathionase
   L-cystathionine + H2O => L-homocysteine + pyruvate + ammonium  (cytosol)
   Genes: (UNPIN1796CG0010 and UNPIN0139CG0090) or (UNPIN0548CG0080 and UNPIN0548CG0050) or (UNPIN0253CG0040) or (UNPIN0138CG0100) or (UNPIN0354CG0010)

3. 5-methyltetrahydropteroyltri-L-glutamate:L-homocysteine S-methyltransferase
   5-methyltetrahydropteroyl tri-L-glutamate + L-homocysteine => tetrahydropteroyl tri-L-glutamate + L-methionine  (cytosol)
   Genes: (UNPIN0823CG0060) or (UNPIN0104CG0290)

4. 5-Methyltetrahydrofolate:L-homocysteine S-methyltransferase
   a 5-methyltetrahydrofolate + L-homocysteine => L-methionine + a tetrahydrofolate  (cytosol)
   Genes: (UNPIN0104CG0290) or (UNPIN0823CG0060)

Genes: UNPIN1796CG0010, UNPIN0139CG0090, UNPIN0548CG0080, UNPIN0548CG0050, UNPIN0253CG0040, UNPIN0138CG0100, UNPIN0354CG0010, UNPIN0823CG0060, UNPIN0104CG0290, UNPIN0008CG0340

Subsystem: L-methionine biosynthesis I